# Monobactam biosynthesis - Sphingobium phenoxybenzoativorans
KEGG pathway spph00261
Organism: Sphingobium phenoxybenzoativorans (Prokaryotes > Bacteria > Alphaproteobacteria > Sphingobium)
Projected from a reference pathway through KEGG orthologs, so not all of it need apply to this organism.
Only part of this genome's gene assignments is listed here.
Class: Metabolism > Biosynthesis of other secondary metabolites

Monobactams are beta-lactam antibiotics containing a monocyclic beta-lactam nucleus, which is structurally different from penicillin and cephalosporin core structures with another fused ring. This diagram shows biosynthesis of nocardicin A, a naturally occurring monobactam, via the pentapeptide formed by condensation of L-4-hydroxyphenylglycine (L-pHPG), L-arginine and L-serine. Other naturally occurring monobactams are also shown but the biosynthetic pathway is not yet fully characterized. Sulfazecin and other 3-aminomonobactamic acid derivatives are derived from serine or threonine, and tabtoxinine-beta-lactam is a phytotoxin. Aztreonam, a synthetic monobactam originally isolated as SQ 26,180 from Chromobacterium violaceum, is the first clinically used monobactam.

## Reactions
L-Aspartate => 4-Phospho-L-aspartate. ATP + L-Aspartate <=> ADP + 4-Phospho-L-aspartate (R00480, EC 2.7.2.4). Catalysed by aspartate kinase: KFK14_00905, KFK14_03115.
Sulfate => Adenylyl sulfate. ATP + Sulfate <=> Diphosphate + Adenylyl sulfate (R00529, EC 2.7.7.4). Catalysed by bifunctional enzyme CysN/CysC: cysN (KFK14_17985); sulfate adenylyltransferase subunit 2: cysD (KFK14_17980).
Pyruvate + L-Aspartate 4-semialdehyde => (2S,4S)-4-Hydroxy-2,3,4,5-tetrahydrodipicolinate. L-Aspartate 4-semialdehyde + Pyruvate <=> (2S,4S)-4-Hydroxy-2,3,4,5-tetrahydrodipicolinate + H2O (R10147, EC 4.3.3.7). Catalysed by 4-hydroxy-tetrahydrodipicolinate synthase: KFK14_13670.
(2S,4S)-4-Hydroxy-2,3,4,5-tetrahydrodipicolinate => 2,3,4,5-Tetrahydrodipicolinate. 2,3,4,5-Tetrahydrodipicolinate + NAD+ + H2O <=> (2S,4S)-4-Hydroxy-2,3,4,5-tetrahydrodipicolinate + NADH + H+ (R04198, EC 1.17.1.8). Catalysed by 4-hydroxy-tetrahydrodipicolinate reductase: KFK14_02955.
(2S,4S)-4-Hydroxy-2,3,4,5-tetrahydrodipicolinate => 2,3,4,5-Tetrahydrodipicolinate. 2,3,4,5-Tetrahydrodipicolinate + NADP+ + H2O <=> (2S,4S)-4-Hydroxy-2,3,4,5-tetrahydrodipicolinate + NADPH + H+ (R04199, EC 1.17.1.8). Catalysed by 4-hydroxy-tetrahydrodipicolinate reductase: KFK14_02955.

## Other genes on the map
KFK14_11595: aspartate-semialdehyde dehydrogenase [K00133; EC 1.2.1.11]
